Polypeptide chain elongation in Halothiobacillus neapolitanus c2

Class: Protein biosynthesis. Proteins placed by automatic annotation (unreviewed entries).

Other members. Genes: efp (Hneap_0565, D0KY96)
